Organism: Proteus myxofaciens ATCC 19692. Proteins placed by automatic annotation (unreviewed entries).

Member: chitin disaccharide deacetylase (EC 3.5.1.105). Genes: chbG (M983_1541, A0A198FYJ2)
  N,N'-diacetylchitobiose + H2O = N-acetyl-beta-D-glucosaminyl-(1->4)-D-glucosamine + acetate [RHEA:27469]
  diacetylchitobiose-6'-phosphate + H2O = N'-monoacetylchitobiose-6'-phosphate + acetate [RHEA:35083]

Pathway: chitin degradation (glycan degradation) in Proteus myxofaciens ATCC 19692.
